XMP biosynthesis via de novo pathway in Tsuneonella dongtanensis

Class: Purine metabolism. Proteins placed by automatic annotation (unreviewed entries).

Sub-pathway: XMP from IMP
Step 1 of 1: IMP dehydrogenase (EC 1.1.1.205). Genes: guaB_2 (A6F68_01956, A0A1B2AE91)
  IMP + NAD(+) + H2O = XMP + NADH + H(+) [RHEA:11708]
